Protoheme biosynthesis in Bondarzewia mesenterica

Class: Porphyrin-containing compound metabolism. Proteins placed by automatic annotation (unreviewed entries).

Other members. Genes: EW146_g4557 (A0A4S4LU83)
